Organism: Streptomyces pratensis ATCC 33331. Proteins placed by automatic annotation (unreviewed entries).

Sub-pathway: N-formimidoyl-L-glutamate from L-histidine
Step 1 of 3: histidine ammonia-lyase (EC 4.3.1.3). Genes: Sfla_2325 (A0A8D3WF37)
  L-histidine = trans-urocanate + NH4(+) [RHEA:21232]
Step 2 of 3: urocanate hydratase (EC 4.2.1.49). Genes: hutU (Sfla_3835, A0A8D4BCD4)
  4-imidazolone-5-propanoate = trans-urocanate + H2O [RHEA:13101]
Step 3 of 3: imidazolonepropionase (EC 3.5.2.7). Genes: hutI (Sfla_3838, A0A8D3WMP6)
  4-imidazolone-5-propanoate + H2O = N-formimidoyl-L-glutamate [RHEA:23660]

Pathway: L-histidine degradation into L-glutamate (amino-acid degradation) in Streptomyces pratensis ATCC 33331.
